# Amino acid metabolism > serine group amino acid biosynthesis > non-photorespiratory serine > phosphoserine aminotransferase

Organism: Manihot esculenta
Source: MapMan bin assignment (MapMan store resource 540)

Genes assigned to this bin (2):
- LOC110600099 (phosphoserine aminotransferase 2, chloroplastic)
- LOC110609055 (phosphoserine aminotransferase 2, chloroplastic)

Identifier: 4.4.1.2
Parent bin: Amino acid metabolism > serine group amino acid biosynthesis > non-photorespiratory serine
